# Protein processing in endoplasmic reticulum - Sorangium sp. So ce836
KEGG pathway sorg04141
Organism: Sorangium sp. So ce836 (Prokaryotes > Bacteria > Myxococcota > Sorangium)
The steps and any description are KEGG's general ones. This genome's genes are matched to them by orthology.
Only part of this genome's gene assignments is listed here.
Class: Genetic Information Processing > Folding, sorting and degradation

[Genes]
  hspA_1 (NQZ70_00847): Spore protein SP21 [K13993]
